One subsystem of EMBL GEMs Aureimonas altamirensis DSM 21988, a genome-scale metabolic model of Aureimonas altamirensis DSM 21988: 6 reactions and 12 genes.
The model file names no subsystems; reactions are grouped by the subsystem or pathway that their identifiers have in BiGG, VMH, KEGG or MetaCyc, so a group may be only a fragment of its pathway.

- L-Alanine ⇌ D-Alanine in the cytosol. Alanine racemase (EC 5.1.1.1), encoded by WP_060601657.1 or WP_060608834.1.
- D-Alanine + Flavin adenine dinucleotide oxidized + H2O → Flavin adenine dinucleotide reduced + Ammonium + Pyruvate in the cytosol. D-Amino acid dehydrogenase (EC 1.4.99.1), encoded by WP_060608837.1 or WP_082647008.1.
- 2-Oxoglutarate + L-Alanine ⇌ L-Glutamate + Pyruvate in the cytosol. L-alanine transaminase (EC 2.6.1.2), encoded by WP_060600780.1 or WP_060606851.1 or WP_082646957.1.
- 2-Oxoglutarate + L-Aspartate ⇌ L-Glutamate + Oxaloacetate in the cytosol. Aspartate transaminase (EC 2.6.1.1), encoded by WP_060601871.1 or WP_060604240.1 or WP_060606851.1 or WP_060609578.1 or WP_082646957.1.
- L-Aspartate + ATP + L-Glutamine + H2O → AMP + L-Asparagine + L-Glutamate + H+ + Diphosphate in the cytosol. Asparagine synthase (glutamine-hydrolysing) (EC 6.3.5.4), encoded by WP_060606290.1.
- L-Aspartate + H2O + O2 → Hydrogen peroxide + Ammonium + Oxaloacetate in the cytosol. L-aspartate oxidase (EC 1.4.3.2), encoded by WP_060599946.1.

Genes: WP_060601657.1, WP_060608834.1, WP_060600780.1, WP_060606851.1, WP_082646957.1, WP_060606290.1, WP_060599946.1, WP_060601871.1, WP_060604240.1, WP_060609578.1, WP_060608837.1, WP_082647008.1

Subsystem: Alanine and Aspartate Metabolism